AGORA2 Reyranella massiliensis 521: Valine, leucine, and isoleucine metabolism
Organism: Reyranella massiliensis 521
41 reactions and 71 genes.

1. (R)-2,3-Dihydroxy-3-methylpentanoate:NADP+ oxidoreductase (23DHMPO), EC 1.1.1.86
   (R)-2,3-Dihydroxy-3-methylpentanoate + NADP+ ⇌ (R)-3-Hydroxy-3-methyl-2-oxopentanoate + H+ + NADPH  (cytosol)
   Genes: BN60_RS18010 or BN60_RS00535

2. (S)-2-Aceto-2-hydroxybutanoate isomerase (2AHBUTI), EC 1.1.1.86, 5.4.99.3
   (S)-2-Aceto-2-hydroxybutanoate ⇌ (R)-3-Hydroxy-3-methyl-2-oxopentanoate  (cytosol)
   Genes: BN60_RS00535 or BN60_RS18010

3. (S)-2-methylbutanoyl-CoA:enzyme N6-(dihydrolipoyl)lysine S-(2-methylbutanoyl)transferase (2MEBCOADH), EC 2.3.1.168
   2-methylbutanoyl-CoA(4-) + dihydrolipoamide ⇌ S-(2-Methylbutanoyl)-dihydrolipoamide + CoA  (cytosol)
   Genes: BN60_RS01105

4. 3-methylbutanoyl-CoA:enzyme N6-(dihydrolipoyl)lysine (3MEBCOADH), EC 2.3.1.168
   dihydrolipoamide + Isovaleryl-CoA ⇌ S-(2-Methylbutanoyl)-dihydrolipoamide + CoA  (cytosol)
   Genes: BN60_RS01105

5. LPAMMBT2, EC 1.2.4.4
   2-Methyl-1-hydroxybutyl-TPP + lipoamide ⇌ S-(2-Methylbutanoyl)-dihydrolipoamide + Thiamine diphosphate  (cytosol)
   Genes: BN60_RS01095 and BN60_RS01100

6. Branched-chain alpha-keto acid dehydrogenase, E1 component, beta subunit (EC 1.2.4.4) (3MOBDC2)
   3-methyl-2-oxobutanoate + H+ + Thiamine diphosphate → 2-Methyl-1-hydroxypropyl-TPP + CO2  (cytosol)
   Genes: BN60_RS01095 and BN60_RS01100

7. LPAMMPT, EC 1.2.4.4
   2-Methyl-1-hydroxypropyl-TPP + lipoamide ⇌ S-(2-Methylpropanoyl)-dihydrolipoamide + Thiamine diphosphate  (cytosol)
   Genes: BN60_RS01095 and BN60_RS01100

8. 2-methylpropanoyl-coa[c]:enzyme N6-(dihydrolipoyl)lysine (DHLCOALT), EC 2.3.1.168
   dihydrolipoamide + isobutyryl-CoA(4-) ⇌ S-(2-Methylpropanoyl)-dihydrolipoamide + CoA  (cytosol)
   Genes: BN60_RS01105

9. 3 methyl 2 oxopentanoate decarboxylase (3MOPDC2), EC 1.2.4.4
   3-methyl-2-oxopentanoate + H+ + Thiamine diphosphate → 2-Methyl-1-hydroxybutyl-TPP + CO2  (cytosol)
   Genes: BN60_RS01095 and BN60_RS01100

10. 4-methyl-2-oxopentanoate decarboxylase (4MOPDC2), EC 1.2.4.4
   4-methyl-2-oxopentanoate + H+ + Thiamine diphosphate → 3-Methyl-1-hydroxybutyl-TPP + CO2  (cytosol)
   Genes: BN60_RS01100 and BN60_RS01095

11. LPAMMBT, EC 1.2.4.4
   3-Methyl-1-hydroxybutyl-TPP + lipoamide ⇌ S-(3-Methylbutanoyl)-dihydrolipoamide + Thiamine diphosphate  (cytosol)
   Genes: BN60_RS01095 and BN60_RS01100

12. (S)-2-Aceto-2-hydroxybutanoate pyruvate-lyase (carboxylating) (ACHBPL), EC 2.2.1.6
   2-Oxobutanoate + Hydroxy ethyl Thiamin diphosphate ⇌ (S)-2-Aceto-2-hydroxybutanoate + Thiamine diphosphate  (cytosol)
   Genes: BN60_RS00505 and BN60_RS00510

13. pyruvatethiamin diphosphate acetaldehydetransferase (ACLS_a), EC 2.2.1.6
   H+ + Pyruvate + Thiamine diphosphate → CO2 + Hydroxy ethyl Thiamin diphosphate  (cytosol)
   Genes: (BN60_RS00505 and BN60_RS00510) or BN60_RS02275 or (BN60_RS10610 and BN60_RS10605)

14. 2-Acetolactate pyruvate-lyase (carboxylating) (ACLS_b), EC 2.2.1.6
   (S)-2-Acetolactate + Thiamine diphosphate ⇌ Hydroxy ethyl Thiamin diphosphate + Pyruvate  (cytosol)
   Genes: BN60_RS00510 and BN60_RS00505

15. Valine-pyruvate aminotransferase, reversible (VPAMTr), EC 2.6.1.66
   Pyruvate + L-valine ⇌ 3-methyl-2-oxobutanoate + L-alanine  (cytosol)
   Genes: BN60_RS08250 or BN60_RS22235

16. 3-methyl-2-oxobutanoate synthase (3MOBS), EC 2.3.3.13, 4.1.3.12
   3-Carboxy-3-hydroxy-4-methylpentanoate + CoA + H+ ⇌ 3-methyl-2-oxobutanoate + Acetyl-CoA + H2O  (cytosol)
   Genes: BN60_RS02700

17. Valine Transaminase (VALTA), EC 2.6.1.42, 2.6.1.6
   2-Oxoglutarate + L-valine ⇌ 3-methyl-2-oxobutanoate + L-glutamate  (cytosol)
   Genes: BN60_RS00975 or BN60_RS14470 or BN60_RS26660 or BN60_RS26685

18. Isoleucine Transaminase (ILETA), EC 2.6.1.42
   2-Oxoglutarate + L-isoleucine ⇌ 3-methyl-2-oxopentanoate + L-glutamate  (cytosol)
   Genes: BN60_RS00975 or BN60_RS14470 or BN60_RS26660 or BN60_RS26685

19. Leucine Transaminase (LEUTA), EC 2.6.1.42, 2.6.1.6, 2.6.1.67
   2-Oxoglutarate + L-leucine ⇌ 4-methyl-2-oxopentanoate + L-glutamate  (cytosol)
   Genes: BN60_RS26685 or BN60_RS26660 or BN60_RS14470 or BN60_RS00975

20. Lipoamide synthase (LPAMS), EC 1.2.4.1
   S-Acetyldihydrolipoamide + Thiamine diphosphate → Hydroxy ethyl Thiamin diphosphate + lipoamide  (cytosol)
   Genes: BN60_RS02275 or (BN60_RS10605 and BN60_RS10610)

21. (S)-2-methylbutanoyl-coa[c]:acceptor 2,3-oxidoreductase (2MECOAOX), EC 1.3.8.1, 1.3.8.7, 1.3.99.12
   2-methylbutanoyl-CoA(4-) + FAD ⇌ 2-methylcrotonoyl-CoA(4-) + FADH2  (cytosol)
   Genes: BN60_RS08785 or BN60_RS01935

22. 3-hydroxyisobutyryl-CoA hydrolase (3HBCOAHL), EC 3.1.2.4
   (S)-3-Hydroxyisobutyryl-CoA + H2O → 3-hydroxy-2-methylpropanoate + CoA + H+  (cytosol)
   Genes: BN60_RS08790

23. 3 hydroxyisobutyrate dehydrogenase (HIBD), EC 1.1.1.31
   3-hydroxy-2-methylpropanoate + NAD+ → 2-methyl-3-oxopropanoate + H+ + NADH  (cytosol)
   Genes: BN60_RS08795 or (BN60_RS12565 or BN60_RS05035 or BN60_RS00160 or BN60_RS12610)

24. methylmalonate-semialdehyde dehydrogenase (MMSAD1), EC 1.2.1.27
   2-methyl-3-oxopropanoate + CoA + NAD+ → CO2 + NADH + Propanoyl-CoA  (cytosol)
   Genes: BN60_RS18335

25. (S)-2-methylbutanoyl-CoA:oxygen 2,3-oxidoreductase (ACOAD20), EC 1.3.8.1
   2 2-methylbutanoyl-CoA(4-) + O2 → 2 2-methylcrotonoyl-CoA(4-) + 2 H2O  (cytosol)
   Genes: (BN60_RS04715 or BN60_RS19785) or (BN60_RS21990 or BN60_RS12575 or BN60_RS14515 or BN60_RS05220 or BN60_RS16460 or BN60_RS19295 or BN60_RS11260 or BN60_RS24050 or BN60_RS22165 or BN60_RS22170 or BN60_RS18240 or BN60_RS26290 or BN60_RS04410 or BN60_RS00330 or BN60_RS19790)

26. 3-Methylbutanoyl-CoA:(acceptor) 2,3-oxidoreductase (ACOAD8), EC 1.3.8.4
   FAD + Isovaleryl-CoA ⇌ 3-methylbut-2-enoyl-CoA(4-) + FADH2  (cytosol)
   Genes: BN60_RS25885 or BN60_RS14945 or BN60_RS00555

27. Methylcrotonyl-CoA carboxylase ireversible (MCCC), EC 6.4.1.4
   3-methylbut-2-enoyl-CoA(4-) + ATP + Bicarbonate → trans-3-methylglutaconyl-CoA(5-) + ADP + H+ + phosphate  (cytosol)
   Genes: (BN60_RS29470 or BN60_RS14490) or (unknown gene and BN60_RS14505)

28. (S)-3-Hydroxy-3-methylglutaryl-CoA hydro-lyase (MGCOAH), EC 4.2.1.18
   Hydroxymethylglutaryl-CoA ⇌ trans-3-methylglutaconyl-CoA(5-) + H2O  (cytosol)
   Genes: BN60_RS24275

29. acyl-CoA dehydrogenase (Isobutiryl-CoA) (ACOADH2), EC 1.3.8.1
   2 isobutyryl-CoA(4-) + O2 → 2 2-Methylprop-2-enoyl-CoA + 2 H2O  (cytosol)
   Genes: BN60_RS16460 or BN60_RS05220 or BN60_RS21990 or BN60_RS12575 or BN60_RS14515 or BN60_RS24050 or BN60_RS19295 or BN60_RS11260 or BN60_RS18240 or BN60_RS22170 or BN60_RS26290 or BN60_RS04410 or BN60_RS22165 or BN60_RS19790 or BN60_RS00330

30. 2-Methylpropanoyl-coa[c]:(acceptor) 2,3-oxidoreductase (IBCOAMPO), EC 1.3.8.1, 1.3.8.7, 1.3.99.12
   FAD + isobutyryl-CoA(4-) ⇌ 2-Methylprop-2-enoyl-CoA + FADH2  (cytosol)
   Genes: BN60_RS08785 or BN60_RS01935

31. dihydroxy-acid dehydratase (2,3-dihydroxy-3-methylbutanoate) (DHAD1), EC 4.2.1.9
   (R)-2,3-Dihydroxy-3-methylbutanoate → 3-methyl-2-oxobutanoate + H2O  (cytosol)
   Genes: BN60_RS19870 or BN60_RS07440 or BN60_RS10220 or BN60_RS16035 or BN60_RS16660

32. Dihydroxy-acid dehydratase (2,3-dihydroxy-3-methylpentanoate) (DHAD2), EC 4.2.1.9
   (R)-2,3-Dihydroxy-3-methylpentanoate → 3-methyl-2-oxopentanoate + H2O  (cytosol)
   Genes: BN60_RS07440 or BN60_RS19870 or BN60_RS16660 or BN60_RS10220 or BN60_RS16035

33. 3-isopropylmalate dehydrogenase (EC 1.1.1.85) (IPMDr)
   3-Carboxy-2-hydroxy-4-methylpentanoate + NAD+ ⇌ 3-Carboxy-4-methyl-2-oxopentanoate + H+ + NADH  (cytosol)
   Genes: BN60_RS25965

34. 3-isopropylmalate dehydratase (IPPMIa), EC 4.2.1.33
   3-Carboxy-2-hydroxy-4-methylpentanoate ⇌ 2-Isopropylmaleate + H2O  (cytosol)
   Genes: (BN60_RS23560 or BN60_RS03435 or BN60_RS25970) or (BN60_RS23555 or BN60_RS25985 or BN60_RS03440) or ((BN60_RS03440 or BN60_RS25985 or BN60_RS23555) and (BN60_RS25970 or BN60_RS03435 or BN60_RS23560))

35. 2-isopropylmalate hydratase (IPPMIb), EC 4.2.1.33
   2-Isopropylmaleate + H2O ⇌ 3-Carboxy-3-hydroxy-4-methylpentanoate  (cytosol)
   Genes: (BN60_RS03435 or BN60_RS25970 or BN60_RS23560) or (BN60_RS23555 or BN60_RS25985 or BN60_RS03440) or ((BN60_RS03440 or BN60_RS25985 or BN60_RS23555) and (BN60_RS03435 or BN60_RS25970 or BN60_RS23560))

36. ketol-acid reductoisomerase (2,3-dihydroxy-3-methylbutanoate) (KARA1), EC 1.1.1.86
   (R)-2,3-Dihydroxy-3-methylbutanoate + NADP+ ⇌ (S)-2-Acetolactate + H+ + NADPH  (cytosol)
   Genes: BN60_RS00535 or BN60_RS18010

37. (S)-2-Acetolactate isomerase (ALACI), EC 5.4.99.3, 1.1.1.86
   (S)-2-Acetolactate ⇌ 2-Oxo-3-hydroxyisovalerate  (cytosol)
   Genes: BN60_RS18010 or BN60_RS00535

38. ketol-acid reductoisomerase (2,3-dihydroxy-3-methylbutanoate) (KARA3), EC 1.1.1.86
   (R)-2,3-Dihydroxy-3-methylbutanoate + NADP+ ⇌ 2-Oxo-3-hydroxyisovalerate + H+ + NADPH  (cytosol)
   Genes: BN60_RS18010 or BN60_RS00535

39. 2-Methylacetyl-CoA thiolase (MACCOAT), EC 2.3.1.16
   2-methylacetoacetyl-CoA(4-) + CoA → Acetyl-CoA + Propanoyl-CoA  (cytosol)
   Genes: BN60_RS02535 or BN60_RS02605 or BN60_RS15955 or BN60_RS27165 or BN60_RS12570 or BN60_RS05030 or BN60_RS22930

40. methylmalonate-semialdehyde dehydrogenase (malonic semialdehyde) (MMSAD3), EC 1.2.1.27
   CoA + 3-oxopropanoate + NAD+ → Acetyl-CoA + CO2 + NADH  (cytosol)
   Genes: BN60_RS18335

41. 3-oxoacid CoA-transferase (Succinyl-CoA: acetoacetate) (OCOAT1), EC 2.8.3.5
   Acetoacetate + Succinyl-CoA → Acetoacetyl-CoA + Succinate  (cytosol)
   Genes: BN60_RS23105 or BN60_RS23100

Genes: BN60_RS18010, BN60_RS00535, BN60_RS01105, BN60_RS08785, BN60_RS01935, BN60_RS08790, BN60_RS01095, BN60_RS01100, BN60_RS02700, BN60_RS00505, BN60_RS00510, BN60_RS02275, BN60_RS10610, BN60_RS10605, BN60_RS04715, BN60_RS19785, BN60_RS21990, BN60_RS12575, BN60_RS14515, BN60_RS05220, BN60_RS16460, BN60_RS19295, BN60_RS11260, BN60_RS24050, BN60_RS22165, BN60_RS22170, BN60_RS18240, BN60_RS26290, BN60_RS04410, BN60_RS00330, BN60_RS19790, BN60_RS25885, BN60_RS14945, BN60_RS00555, BN60_RS19870, BN60_RS07440, BN60_RS10220, BN60_RS16035, BN60_RS16660, BN60_RS08795, BN60_RS12565, BN60_RS05035, BN60_RS00160, BN60_RS12610, BN60_RS00975, BN60_RS14470, BN60_RS26660, BN60_RS26685, BN60_RS25965, BN60_RS23560, BN60_RS03435, BN60_RS25970, BN60_RS23555, BN60_RS25985, BN60_RS03440, BN60_RS02535, BN60_RS02605, BN60_RS15955, BN60_RS27165, BN60_RS12570, BN60_RS05030, BN60_RS22930, BN60_RS29470, BN60_RS14490, BN60_RS14505, BN60_RS24275, BN60_RS18335, BN60_RS23105, BN60_RS23100, BN60_RS08250, BN60_RS22235